Pentose phosphate pathway in Umezawaea tangerina

Class: Carbohydrate degradation. Proteins placed by automatic annotation (unreviewed entries).

Sub-pathway: D-glyceraldehyde 3-phosphate and beta-D-fructose 6-phosphate from D-ribose 5-phosphate and D-xylulose 5-phosphate (non-oxidative stage)
Step 2 of 3: transaldolase (EC 2.2.1.2). Genes: tal (CLV43_12545, A0A2T0S8I4)
  D-sedoheptulose 7-phosphate + D-glyceraldehyde 3-phosphate = D-erythrose 4-phosphate + beta-D-fructose 6-phosphate [RHEA:17053]

Sub-pathway: D-ribulose 5-phosphate from D-glucose 6-phosphate (oxidative stage)
Step 1 of 3: glucose-6-phosphate dehydrogenase (NADP(+)) (EC 1.1.1.49); glucose-6-phosphate dehydrogenase [NAD(P)(+)] (EC 1.1.1.363). Genes: zwf (CLV43_12543, A0A2T0S8D8)
  D-glucose 6-phosphate + NADP(+) = 6-phospho-D-glucono-1,5-lactone + NADPH + H(+) [RHEA:15841]
Step 2 of 3: 6-phosphogluconolactonase (EC 3.1.1.31). Genes: pgl (CLV43_12541, A0A2T0S8H0)
  6-phospho-D-glucono-1,5-lactone + H2O = 6-phospho-D-gluconate + H(+) [RHEA:12556]
Step 3 of 3: phosphogluconate dehydrogenase (NADP(+)-dependent, decarboxylating) (EC 1.1.1.44). Genes: CLV43_104231 (A0A2T0T9S7)
  6-phospho-D-gluconate + NADP(+) = D-ribulose 5-phosphate + CO2 + NADPH [RHEA:10116]
